Glycolysis in Pseudobacteriovorax antillogorgiicola

Class: Carbohydrate degradation. Proteins placed by automatic annotation (unreviewed entries).

Sub-pathway: D-glyceraldehyde 3-phosphate and glycerone phosphate from D-glucose
Step 2 of 4: glucose-6-phosphate isomerase (EC 5.3.1.9). Genes: pgi (SAMN06296036_11047, A0A1Y6BWG7)
  alpha-D-glucose 6-phosphate = beta-D-fructose 6-phosphate [RHEA:11816]
Step 3 of 4: 6-phosphofructokinase (EC 2.7.1.11). Genes: pfkA (SAMN06296036_10232, A0A1Y6B6J7), pfkA (SAMN06296036_11797, A0A1Y6CBJ2)
  beta-D-fructose 6-phosphate + ATP = beta-D-fructose 1,6-bisphosphate + ADP + H(+) [RHEA:16109]
Step 4 of 4: fructose-bisphosphate aldolase (EC 4.1.2.13). Genes: SAMN06296036_11732 (A0A1Y6CAV2)
  beta-D-fructose 1,6-bisphosphate = D-glyceraldehyde 3-phosphate + dihydroxyacetone phosphate [RHEA:14729]

Sub-pathway: D-glyceraldehyde 3-phosphate from glycerone phosphate
Step 1 of 1: triose-phosphate isomerase (EC 5.3.1.1). Genes: tpiA (SAMN06296036_101359, A0A1Y6B3X8)
  D-glyceraldehyde 3-phosphate = dihydroxyacetone phosphate [RHEA:18585]

Sub-pathway: pyruvate from D-glyceraldehyde 3-phosphate
Step 2 of 5: phosphoglycerate kinase (EC 2.7.2.3). Genes: pgk (SAMN06296036_101360, A0A1Y6B4V9)
  (2R)-3-phosphoglycerate + ATP = (2R)-3-phospho-glyceroyl phosphate + ADP [RHEA:14801]
Step 3 of 5: phosphoglycerate mutase (2,3-diphosphoglycerate-dependent) (EC 5.4.2.11); phosphoglycerate mutase (2,3-diphosphoglycerate-independent) (EC 5.4.2.12). Genes: SAMN06296036_101168 (A0A1Y6B7P0)
  (2R)-2-phosphoglycerate = (2R)-3-phosphoglycerate [RHEA:15901]
Step 4 of 5: phosphopyruvate hydratase (EC 4.2.1.11). Genes: eno (SAMN06296036_105252, A0A1Y6BLD8)
  (2R)-2-phosphoglycerate = phosphoenolpyruvate + H2O [RHEA:10164]
Step 5 of 5: pyruvate kinase (EC 2.7.1.40). Genes: SAMN06296036_101356 (A0A1Y6BAG6), SAMN06296036_10788 (A0A1Y6BNJ8)
  pyruvate + ATP = phosphoenolpyruvate + ADP + H(+) [RHEA:18157]

Not placed at a step:
Other members. Genes: SAMN06296036_1287 (A0A1Y6CSQ0)
